Glycolysis / Gluconeogenesis - Pseudomonas nunensis
KEGG pathway pnb00010
Organism: Pseudomonas nunensis (Prokaryotes > Bacteria > other Gammaproteobacteria > Pseudomonas)
Derived from the reference map by orthology, which does not show that the pathway is active here.
Only part of this genome's gene assignments is listed here.
Class: Metabolism > Carbohydrate metabolism

## Glycolysis, core module involving three-carbon compounds (module M00002, complete in this genome)
(1) Glycerone phosphate <=> D-Glyceraldehyde 3-phosphate. D-Glyceraldehyde 3-phosphate <=> Glycerone phosphate (R01015, EC 5.3.1.1). Catalysed by triosephosphate isomerase (TIM): tpiA (NK667_23265).
(2) D-Glyceraldehyde 3-phosphate <=> 3-Phospho-D-glyceroyl phosphate. D-Glyceraldehyde 3-phosphate + Orthophosphate + NAD+ <=> 3-Phospho-D-glyceroyl phosphate + NADH + H+ (R01061, EC 1.2.1.12). Catalysed by glyceraldehyde 3-phosphate dehydrogenase (phosphorylating): gap (NK667_02405), NK667_17490.
(3) 3-Phospho-D-glyceroyl phosphate <=> 3-Phospho-D-glycerate. Reaction R01512.
(4) 3-Phospho-D-glycerate <=> 2-Phospho-D-glycerate. 2-Phospho-D-glycerate <=> 3-Phospho-D-glycerate (R01518, EC 5.4.2.12). Catalysed by 2,3-bisphosphoglycerate-independent phosphoglycerate mutase: gpmI (NK667_25505).
(5) 2-Phospho-D-glycerate <=> Phosphoenolpyruvate. 2-Phospho-D-glycerate <=> Phosphoenolpyruvate + H2O (R00658, EC 4.2.1.11). Catalysed by enolase 1/2/3: eno (NK667_21530).
(6) Phosphoenolpyruvate => Pyruvate. ATP + Pyruvate <=> ADP + Phosphoenolpyruvate (R00200, EC 2.7.1.40). Catalysed by pyruvate kinase: pyk (NK667_02010), pyk (NK667_18980).

## Pyruvate oxidation, pyruvate => acetyl-CoA (module M00307, complete in this genome)
(1) Pyruvate + Thiamin diphosphate => 2-(alpha-Hydroxyethyl)thiamine diphosphate. Pyruvate + Thiamin diphosphate <=> 2-(alpha-Hydroxyethyl)thiamine diphosphate + CO2 (R00014, EC 1.2.4.1). Catalysed by pyruvate dehydrogenase E1 component: aceE (NK667_24825).
(2) 2-(alpha-Hydroxyethyl)thiamine diphosphate + Enzyme N6-(lipoyl)lysine <=> [Dihydrolipoyllysine-residue acetyltransferase] S-acetyldihydrolipoyllysine + Thiamin diphosphate (R03270, EC 1.2.4.1). Catalysed by pyruvate dehydrogenase E1 component: aceE.
(3) [Dihydrolipoyllysine-residue acetyltransferase] S-acetyldihydrolipoyllysine <=> Acetyl-CoA + Enzyme N6-(dihydrolipoyl)lysine. Acetyl-CoA + Enzyme N6-(dihydrolipoyl)lysine <=> CoA + [Dihydrolipoyllysine-residue acetyltransferase] S-acetyldihydrolipoyllysine (R02569, EC 2.3.1.12). Catalysed by pyruvate dehydrogenase E2 component (dihydrolipoyllysine-residue acetyltransferase): aceF (NK667_24830).
* Alternative to steps 1-3: Pyruvate => Acetyl-CoA. Pyruvate + CoA + NAD+ <=> Acetyl-CoA + CO2 + NADH + H+ (R00209, EC 1.2.1.104). Catalysed by pyruvate dehydrogenase E1 component: aceE; dihydrolipoyl dehydrogenase: lpdA (NK667_14330), lpdA (NK667_18855), lpdA (NK667_27645); pyruvate dehydrogenase E2 component (dihydrolipoyllysine-residue acetyltransferase): aceF.
(4) Enzyme N6-(dihydrolipoyl)lysine <=> Enzyme N6-(lipoyl)lysine. Enzyme N6-(dihydrolipoyl)lysine + NAD+ <=> Enzyme N6-(lipoyl)lysine + NADH + H+ (R07618, EC 1.8.1.4). Catalysed by dihydrolipoyl dehydrogenase: lpdA.

## Glycolysis (Embden-Meyerhof pathway), glucose => pyruvate (module M00001, partly present)
(1) alpha-D-Glucose => alpha-D-Glucose 6-phosphate. ATP + alpha-D-Glucose <=> ADP + alpha-D-Glucose 6-phosphate (R01786, EC 2.7.1.2). Catalysed by glucokinase: NK667_02415.
(2) alpha-D-Glucose 6-phosphate <=> D-Fructose 6-phosphate (R13199, EC 5.3.1.9). Catalysed by glucose-6-phosphate isomerase: pgi (NK667_32370).
(3) D-Fructose 6-phosphate => D-Fructose 1,6-bisphosphate. Reaction R00756 or R05805.
(4) D-Fructose 1,6-bisphosphate <=> Glycerone phosphate + D-Glyceraldehyde 3-phosphate (R01068, EC 4.1.2.13). Catalysed by fructose-bisphosphate aldolase, class II: fba (NK667_29800).
(5) Glycerone phosphate <=> D-Glyceraldehyde 3-phosphate. Reaction R01015 (tpiA), as in step 1 of module M00002.
(6) D-Glyceraldehyde 3-phosphate <=> 3-Phospho-D-glyceroyl phosphate. Reaction R01061 (gap, NK667_17490), as in step 2 of module M00002.
(7) 3-Phospho-D-glyceroyl phosphate <=> 3-Phospho-D-glycerate. Reaction R01512.
(8) 3-Phospho-D-glycerate <=> 2-Phospho-D-glycerate. Reaction R01518 (gpmI), as in step 4 of module M00002.
(9) 2-Phospho-D-glycerate <=> Phosphoenolpyruvate. Reaction R00658 (eno), as in step 5 of module M00002.
(10) Phosphoenolpyruvate => Pyruvate. Reaction R00200 (pyk), as in step 6 of module M00002.

## Further reactions
* beta-D-Glucose => beta-D-Glucose 6-phosphate. ATP + beta-D-Glucose <=> ADP + beta-D-Glucose 6-phosphate (R01600, EC 2.7.1.2). Catalysed by glucokinase: NK667_02415.
* alpha-D-Glucose 6-phosphate <=> beta-D-Glucose 6-phosphate (R02739, EC 5.3.1.9). Catalysed by glucose-6-phosphate isomerase: pgi.
* alpha-D-Glucose 6-phosphate <=> beta-D-Fructose 6-phosphate (R02740, EC 5.3.1.9). Catalysed by glucose-6-phosphate isomerase: pgi.
* Pyruvate <=> Phosphoenolpyruvate. ATP + Pyruvate + H2O <=> AMP + Phosphoenolpyruvate + Orthophosphate (R00199, EC 2.7.9.2). Catalysed by pyruvate, water dikinase: ppsA (NK667_18000).
* Acetate => Acetyl-CoA. ATP + Acetate + CoA <=> AMP + Diphosphate + Acetyl-CoA (R00235, EC 6.2.1.1). Catalysed by acetyl-CoA synthetase: acs (NK667_02845), NK667_10410, acs (NK667_32365).
* Acetaldehyde <=> Acetate. Acetaldehyde + NAD+ + H2O <=> Acetate + NADH + H+ (R00710, EC 1.2.1.3). Catalysed by aldehyde dehydrogenase (NAD+): NK667_09900, NK667_11075.
* Acetaldehyde <=> Acetate. Acetaldehyde + NADP+ + H2O <=> Acetate + NADPH + H+ (R00711, EC 1.2.1.-). Catalysed by aldehyde dehydrogenase: NK667_14215, NK667_31440.
* Ethanol <=> Acetaldehyde. Ethanol + NADP+ <=> Acetaldehyde + NADPH + H+ (R00746, EC 1.1.1.2). Catalysed by alcohol dehydrogenase (NADP+): NK667_07175.
* Ethanol <=> Acetaldehyde. Ethanol + NAD+ <=> Acetaldehyde + NADH + H+ (R00754, EC 1.1.1.1). Catalysed by alcohol dehydrogenase, propanol-preferring: adhP (NK667_10875); alcohol dehydrogenase: yiaY (NK667_20570).
* D-Glucose 1-phosphate <=> alpha-D-Glucose 6-phosphate (R00959, EC 5.4.2.2). Catalysed by phosphoglucomutase: pgm (NK667_11420).
* Ethanol <=> Acetaldehyde. Ethanol + 2 Ferricytochrome c <=> 2 Ferrocytochrome c + Acetaldehyde + 2 H+ (R05198, EC 1.1.2.8). Catalysed by alcohol dehydrogenase (cytochrome c): NK667_14220.

## Modules complete in this genome
* Glycolysis, core module involving three-carbon compounds (M00002)
* Gluconeogenesis, oxaloacetate => fructose-6P (M00003)
* Pyruvate oxidation, pyruvate => acetyl-CoA (M00307)
